16bestgem Saccharina japonica: pyridoxal 5'-phosphate salvage I
Organism: Saccharina japonica
6 reactions and 9 genes.

- ATP + pyridoxine -> H+ + ADP + pyridoxine 5'-phosphate in the cytosol. ATP:pyridoxal 5'-phosphotransferase, encoded by SJ14436.
- dioxygen + pyridoxine 5'-phosphate -> hydrogen peroxide + pyridoxal 5'-phosphate in the cytosol. pyridoxamine-phosphate oxidase, encoded by (SJ01932) or (SJ08123 and SJ03655) or (SJ08123) or (SJ18666) or (SJ03655) or (SJ18666 and SJ18665) or (SJ21118).
- ATP + pyridoxamine -> H+ + ADP + pyridoxamine 5'-phosphate in the cytosol. ATP:pyridoxal 5'-phosphotransferase, encoded by SJ14436.
- dioxygen + H2O + pyridoxamine 5'-phosphate -> pyridoxal 5'-phosphate + ammonium + hydrogen peroxide in the cytosol. pyridoxamine-phosphate oxidase, encoded by (SJ03655) or (SJ18666) or (SJ08123) or (SJ18666 and SJ18665) or (SJ01932) or (SJ08123 and SJ03655) or (SJ21118).
- NADP+ + pyridoxine <-> H+ + NADPH + pyridoxal in the cytosol. Pyridoxine:NADP+ 4-oxidoreductase, encoded by (SJ15799) or (SJ20140).
- pyridoxal + ATP -> pyridoxal 5'-phosphate + H+ + ADP in the cytosol. ATP:pyridoxal 5'-phosphotransferase, encoded by SJ14436.